Organism: Amblyomma cajennense. Proteins placed by automatic annotation (unreviewed entries).

Sub-pathway: thiamine diphosphate from thiamine
Step 1 of 1. Genes: A0A023FP32
  thiamine + UTP = thiamine diphosphate + UMP + H(+) [RHEA:79423]

Pathway: thiamine diphosphate biosynthesis (cofactor biosynthesis) in Amblyomma cajennense.
